Pathway: Biotin metabolism - Phytohabitans suffuscus
KEGG pathway psuu00780
Organism: Phytohabitans suffuscus (Prokaryotes > Bacteria > Actinomycetota > Phytohabitans)
The steps and any description are KEGG's general ones. This genome's genes are matched to them by orthology.
Class: Metabolism > Metabolism of cofactors and vitamins

[Biotin biosynthesis, pimeloyl-ACP/CoA => biotin (module M00123, complete in this genome)]
(1) Pimeloyl-[acyl-carrier protein] => 8-Amino-7-oxononanoate. Pimeloyl-[acyl-carrier protein] + L-Alanine <=> 8-Amino-7-oxononanoate + Acyl-carrier protein + CO2 (R10124, EC 2.3.1.47). Catalysed by 8-amino-7-oxononanoate synthase: Psuf_052830, glyA1 (Psuf_085920).
(2) New starting compound: Pimeloyl-CoA => 8-Amino-7-oxononanoate. Pimeloyl-CoA + L-Alanine <=> 8-Amino-7-oxononanoate + CoA + CO2 (R03210, EC 2.3.1.47). Catalysed by 8-amino-7-oxononanoate synthase: Psuf_052830, glyA1.
(3) 8-Amino-7-oxononanoate => 7,8-Diaminononanoate. S-Adenosyl-L-methionine + 8-Amino-7-oxononanoate <=> S-Adenosyl-4-methylthio-2-oxobutanoate + 7,8-Diaminononanoate (R03231, EC 2.6.1.62). Catalysed by adenosylmethionine---8-amino-7-oxononanoate aminotransferase: bioA (Psuf_063850).
(4) 7,8-Diaminononanoate => Dethiobiotin. ATP + 7,8-Diaminononanoate + CO2 <=> ADP + Orthophosphate + Dethiobiotin (R03182, EC 6.3.3.3). Catalysed by dethiobiotin synthetase: bioD (Psuf_052850).
(5) Dethiobiotin => Biotin. Dethiobiotin + Sulfur donor + 2 S-Adenosyl-L-methionine + 2 e- + 2 H+ <=> Biotin + 2 L-Methionine + 2 5'-Deoxyadenosine (R01078, EC 2.8.1.6). Catalysed by biotin synthase: Psuf_052820.

[Pimeloyl-ACP biosynthesis, BioC-BioH pathway, malonyl-ACP => pimeloyl-ACP (module M00572, partly present)]
(1) Malonyl-[acyl-carrier protein] => Malonyl-[acp] methyl ester. Reaction R09543. No gene is listed for this step.
(2) Malonyl-[acp] methyl ester => 3-Ketoglutaryl-[acp] methyl ester. Malonyl-[acp] methyl ester + Malonyl-[acyl-carrier protein] <=> 3-Ketoglutaryl-[acp] methyl ester + CO2 + Acyl-carrier protein (R10115, EC 2.3.1.179). Catalysed by 3-oxoacyl-[acyl-carrier-protein] synthase II: Psuf_064600, Psuf_066820, Psuf_000360, Psuf_000570, Psuf_001140, Psuf_005130, Psuf_005210, fabF (Psuf_014580), Psuf_016250, fabF-1 (Psuf_016260), Psuf_016380, Psuf_016640, Psuf_018830.
(3) 3-Ketoglutaryl-[acp] methyl ester => 3-Hydroxyglutaryl-[acp] methyl ester. 3-Ketoglutaryl-[acp] methyl ester + NADPH + H+ <=> 3-Hydroxyglutaryl-[acp] methyl ester + NADP+ (R10116, EC 1.1.1.100). Catalysed by 3-oxoacyl-[acyl-carrier protein] reductase: fabG_7 (Psuf_034240), Psuf_044610, fabG_8 (Psuf_059120), Psuf_074520, yjdA (Psuf_074750), Psuf_074770, Psuf_078710, fabG_3 (Psuf_002160), fabG_12 (Psuf_090370), Psuf_007180, fabG_13 (Psuf_092940), fabG_6 (Psuf_010780), Psuf_012190, Psuf_027080.
(4) 3-Hydroxyglutaryl-[acp] methyl ester => Enoylglutaryl-[acp] methyl ester. 3-Hydroxyglutaryl-[acp] methyl ester <=> Enoylglutaryl-[acp] methyl ester + H2O (R10117, EC 4.2.1.59). Catalysed by 3-hydroxyacyl-[acyl-carrier-protein] dehydratase: Psuf_092950, Psuf_092960.
(5) Enoylglutaryl-[acp] methyl ester => Glutaryl-[acp] methyl ester. Reaction R10118. No gene is listed for this step.
(6) Glutaryl-[acp] methyl ester => 3-Ketopimeloyl-[acp] methyl ester. Glutaryl-[acp] methyl ester + Malonyl-[acyl-carrier protein] <=> 3-Ketopimeloyl-[acp] methyl ester + CO2 + Acyl-carrier protein (R10119, EC 2.3.1.179). Catalysed by 3-oxoacyl-[acyl-carrier-protein] synthase II: Psuf_064600, Psuf_066820, Psuf_000360, Psuf_000570, Psuf_001140, Psuf_005130, Psuf_005210, fabF, Psuf_016250, fabF-1, Psuf_016380, Psuf_016640, Psuf_018830.
(7) 3-Ketopimeloyl-[acp] methyl ester => 3-Hydroxypimeloyl-[acp] methyl ester. 3-Ketopimeloyl-[acp] methyl ester + NADPH + H+ <=> 3-Hydroxypimeloyl-[acp] methyl ester + NADP+ (R10120, EC 1.1.1.100). Catalysed by 3-oxoacyl-[acyl-carrier protein] reductase: fabG_7, Psuf_044610, fabG_8, Psuf_074520, yjdA, Psuf_074770, Psuf_078710, fabG_3, fabG_12, Psuf_007180, fabG_13, fabG_6, Psuf_012190, Psuf_027080.
(8) 3-Hydroxypimeloyl-[acp] methyl ester => Enoylpimeloyl-[acp] methyl ester. 3-Hydroxypimeloyl-[acp] methyl ester <=> Enoylpimeloyl-[acp] methyl ester + H2O (R10121, EC 4.2.1.59). Catalysed by 3-hydroxyacyl-[acyl-carrier-protein] dehydratase: Psuf_092950, Psuf_092960.
(9) Enoylpimeloyl-[acp] methyl ester => Pimeloyl-[acyl-carrier protein] methyl ester. Reaction R10122. No gene is listed for this step.
(10) Pimeloyl-[acyl-carrier protein] methyl ester => Pimeloyl-[acyl-carrier protein]. Reaction R09725. No gene is listed for this step.

[Further reactions]
8-Amino-7-(carboxyamino)nonanoate => Dethiobiotin. 8-Amino-7-(carboxyamino)nonanoate + ATP <=> Dethiobiotin + ADP + Orthophosphate (R12934, EC 6.3.3.3). Catalysed by dethiobiotin synthetase: bioD.
Biotin => Biotinyl-5'-AMP. ATP + Biotin <=> Diphosphate + Biotinyl-5'-AMP (R01074, EC 6.3.4.15). Catalysed by BirA family transcriptional regulator, biotin operon repressor / biotin---[acetyl-CoA-carboxylase] ligase: Psuf_025330.
Biotinyl-5'-AMP => Holo-[carboxylase]. Biotinyl-5'-AMP + Apo-[carboxylase] <=> AMP + Holo-[carboxylase] (R05145, EC 6.3.4.15). Catalysed by BirA family transcriptional regulator, biotin operon repressor / biotin---[acetyl-CoA-carboxylase] ligase: Psuf_025330.

[Modules complete in this genome]
Biotin biosynthesis, pimeloyl-ACP/CoA => biotin (M00123)
